S-adenosyl-L-methionine biosynthesis in Gordonia neofelifaecis NRRL B-59395

Class: Amino-acid biosynthesis. Proteins placed by automatic annotation (unreviewed entries).

Sub-pathway: S-adenosyl-L-methionine from L-methionine
Step 1 of 1: methionine adenosyltransferase (EC 2.5.1.6). Genes: metK (SCNU_04446, F1YGD2)
  L-methionine + ATP + H2O = S-adenosyl-L-methionine + phosphate + diphosphate [RHEA:21080]
